One subsystem of AGORA2 Collinsella aerofaciens ERR2230122, a genome-scale metabolic model of Collinsella aerofaciens ERR2230122, version 2.01: 11 reactions and 9 genes.

1. adenylsuccinate lyase, EC 4.3.2.2
   N6-(1,2-Dicarboxyethyl)-AMP <-> AMP + Fumarate  (cytosol)
   Genes: ERR2230122.contigs.RAST.CDS.344

2. adenylosuccinate lyase, EC 4.3.2.2
   (S)-2-[5-Amino-1-(5-phospho-D-ribosyl)imidazole-4-carboxamido]succinate <-> 5-Amino-1-(5-Phospho-D-ribosyl)imidazole-4-carboxamide + Fumarate  (cytosol)
   Genes: ERR2230122.contigs.RAST.CDS.344

3. Phosphoribosylaminoimidazolecarboxamide Formyltransferase, EC 2.1.2.3
   10-Formyltetrahydrofolate + 5-Amino-1-(5-Phospho-D-ribosyl)imidazole-4-carboxamide <-> 5-Formamido-1-(5-phospho-D-ribosyl)imidazole-4-carboxamide + 5,6,7,8-Tetrahydrofolate  (cytosol)
   Genes: ERR2230122.contigs.RAST.CDS.305 and ERR2230122.contigs.RAST.CDS.305

4. IMP Cyclohydrolase, EC 2.1.2.3, 3.5.4.10
   H2O + IMP <-> 5-Formamido-1-(5-phospho-D-ribosyl)imidazole-4-carboxamide  (cytosol)
   Genes: ERR2230122.contigs.RAST.CDS.305 and ERR2230122.contigs.RAST.CDS.305

5. Glutamine Phosphoribosyldiphosphate Amidotransferase, EC 2.4.2.14
   L-glutamine + H2O + 5-Phospho-alpha-D-ribose 1-diphosphate -> L-glutamate + Diphosphate + 5-Phospho-beta-D-ribosylamine  (cytosol)
   Genes: ERR2230122.contigs.RAST.CDS.394

6. phosphoribosylglycinamide synthetase, EC 6.3.4.13
   ATP + Glycine + 5-Phospho-beta-D-ribosylamine -> ADP + N1-(5-Phospho-D-ribosyl)glycinamide + H+ + phosphate  (cytosol)
   Genes: ERR2230122.contigs.RAST.CDS.383

7. phosphoribosylglycinamide formyltransferase, irreversible, EC 2.1.2.2
   10-Formyltetrahydrofolate + N1-(5-Phospho-D-ribosyl)glycinamide -> N2-Formyl-N1-(5-phospho-D-ribosyl)glycinamide + H+ + 5,6,7,8-Tetrahydrofolate  (cytosol)
   Genes: ERR2230122.contigs.RAST.CDS.396

8. Phosphoribosylformylglycinamidine Synthase, EC 6.3.5.3
   ATP + N2-Formyl-N1-(5-phospho-D-ribosyl)glycinamide + L-glutamine + H2O -> ADP + 2-(Formamido)-N1-(5-phospho-D-ribosyl)acetamidine + L-glutamate + H+ + phosphate  (cytosol)
   Genes: ERR2230122.contigs.RAST.CDS.445 and ERR2230122.contigs.RAST.CDS.445 and unknown gene

9. phosphoribosylaminoimidazole synthase, EC 6.3.3.1
   ATP + 2-(Formamido)-N1-(5-phospho-D-ribosyl)acetamidine -> ADP + 5-amino-1-(5-phospho-D-ribosyl)imidazole + 2 H+ + phosphate  (cytosol)
   Genes: ERR2230122.contigs.RAST.CDS.395

10. Phosphoribosylaminoimidazole carboxylase, EC 4.1.1.21
   5-amino-1-(5-phospho-D-ribosyl)imidazole + ATP + Bicarbonate -> 5-amino-1-(5-phospho-D-ribosyl)imidazole-4-carboxylate + ADP + H+ + phosphate  (cytosol)
   Genes: unknown gene and ERR2230122.contigs.RAST.CDS.389

11. phosphoribosylaminoimidazolesuccinocarboxamide synthase, EC 6.3.2.6
   5-amino-1-(5-phospho-D-ribosyl)imidazole-4-carboxylate + L-aspartate + ATP -> (S)-2-[5-Amino-1-(5-phospho-D-ribosyl)imidazole-4-carboxamido]succinate + ADP + H+ + phosphate  (cytosol)
   Genes: ERR2230122.contigs.RAST.CDS.339

Genes: ERR2230122.contigs.RAST.CDS.344, ERR2230122.contigs.RAST.CDS.305, ERR2230122.contigs.RAST.CDS.389, ERR2230122.contigs.RAST.CDS.396, ERR2230122.contigs.RAST.CDS.394, ERR2230122.contigs.RAST.CDS.383, ERR2230122.contigs.RAST.CDS.395, ERR2230122.contigs.RAST.CDS.339, ERR2230122.contigs.RAST.CDS.445

Subsystem: Purine synthesis